Organism: Alternaria atra. Proteins placed by automatic annotation (unreviewed entries).

Sub-pathway: UDP-alpha-D-glucuronate from UDP-alpha-D-glucose
Step 1 of 1: UDP-glucose 6-dehydrogenase (EC 1.1.1.22). Genes: ALTATR162_LOCUS1683 (A0A8J2HWS8)
  UDP-alpha-D-glucose + 2 NAD(+) + H2O = UDP-alpha-D-glucuronate + 2 NADH + 3 H(+) [RHEA:23596]

Pathway: UDP-alpha-D-glucuronate biosynthesis (nucleotide-sugar biosynthesis) in Alternaria atra.
